Tricarboxylic acid cycle in Kingella oralis ATCC 51147

Class: Carbohydrate metabolism. Proteins placed by automatic annotation (unreviewed entries).

Sub-pathway: oxaloacetate from (S)-malate (quinone route)
Step 1 of 1: malate dehydrogenase (quinone) (EC 1.1.5.4). Genes: mqo (GCWU000324_02728, C4GM03)
  (S)-malate + a quinone = a quinol + oxaloacetate [RHEA:46012]
